Mureine biosynthesis in Natranaerobius thermophilus JWNM-WN-LF

Genome GCF_000020005.1 (Clostridia); 11 of 11 orthologous groups present.

- MurA, UDP-N-acetylglucosamine enolpyruvyl transferase (COG0766; EC 2.5.1.7): NTHER_RS06610 (WP_012447763.1, 430 aa), NTHER_RS14325 (WP_012449219.1, 427 aa)
  phosphoenolpyruvate + UDP-N-acetyl-alpha-D-glucosamine = UDP-N-acetyl-3-O-(1-carboxyvinyl)-alpha-D-glucosamine + phosphate
- MurB, UDP-N-acetylmuramate dehydrogenase (COG0812; 1.3.1.98): NTHER_RS05075 (WP_158438221.1, 318 aa)
  UDP-N-acetyl-alpha-D-muramate + NADP(+) = UDP-N-acetyl-3-O-(1-carboxyvinyl)-alpha-D-glucosamine + NADPH + H(+)
- MurC, UDP-N-acetylmuramate-alanine ligase (COG0773; EC 6.3.2.8): NTHER_RS02160 (WP_012446886.1, 465 aa)
  UDP-N-acetyl-alpha-D-muramate + L-alanine + ATP = UDP-N-acetyl-alpha-D-muramoyl-L-alanine + ADP + phosphate + H(+)
- MurD, UDP-N-acetylmuramoylalanine-D-glutamate ligase (COG0771; EC 6.3.2.9): NTHER_RS06595 (WP_012447760.1, 461 aa)
  UDP-N-acetyl-alpha-D-muramoyl-L-alanine + D-glutamate + ATP = UDP-N-acetyl-alpha-D-muramoyl-L-alanyl-D-glutamate + ADP + phosphate + H(+)
- MurE, UDP-N-acetylmuramyl tripeptide synthase (COG0769; EC 6.3.2.13): NTHER_RS00250 (WP_012446530.1, 518 aa), NTHER_RS00325 (WP_012446545.1, 894 aa), NTHER_RS06580 (WP_012447757.1, 534 aa), NTHER_RS08085 (WP_012448046.1, 540 aa)
  UDP-N-acetyl-alpha-D-muramoyl-L-alanyl-D-glutamate + meso-2,6-diaminopimelate + ATP = UDP-N-acetyl-alpha-D-muramoyl-L-alanyl-gamma-D-glutamyl-meso-2,6-diaminopimelate + ADP + phosphate + H(+)
- MurF, UDP-N-acetylmuramyl pentapeptide synthase (COG0770; EC 6.3.2.10): NTHER_RS06585 (WP_041366965.1, 459 aa)
  UDP-N-acetyl-alpha-D-muramoyl-L-alanyl-gamma-D-glutamyl-L-lysine + D-alanyl-D-alanine + ATP = UDP-N-acetyl-alpha-D-muramoyl-L-alanyl-gamma-D-glutamyl-L-lysyl-D-alanyl-D-alanine + ADP + phosphate + H(+)
- Rfe, UDP-N-acetylmuramyl pentapeptide phosphotransferase/UDP-N-acetylglucosamine-1-phosphate transferase (COG0472; EC 2.7.8.13): NTHER_RS06590 (WP_012447759.1, 318 aa), NTHER_RS12055 (WP_012448790.1, 312 aa)
  UDP-N-acetyl-alpha-D-muramoyl-L-alanyl-gamma-D-glutamyl-L-lysyl-D-alanyl-D-alanine + di-trans,octa-cis-undecaprenyl phosphate = Mur2Ac(oyl-L-Ala-gamma-D-Glu-L-Lys-D-Ala-D-Ala)-di-trans,octa-cis-undecaprenyl diphosphate + UMP
- MurG, UDP-N-acetylglucosamine:LPS N-acetylglucosamine transferase (COG0707; EC 2.4.1.227): NTHER_RS06605 (WP_012447762.1, 367 aa)
  Mur2Ac(oyl-L-Ala-gamma-D-Glu-L-Lys-D-Ala-D-Ala)-di-trans,octa-cis-undecaprenyl diphosphate + UDP-N-acetyl-alpha-D-glucosamine = beta-D-GlcNAc-(1->4)-Mur2Ac(oyl-L-Ala-gamma-D-Glu-L-Lys-D-Ala-D-Ala)-di-trans,octa-cis-undecaprenyl diphosphate + UDP + H(+)
- MurI, Glutamate racemase (COG0796; EC 5.1.1.3): NTHER_RS11400 (WP_012448661.1, 228 aa)
  L-glutamate = D-glutamate
- DdlA, D-alanine-D-alanine ligase (COG1181; EC 6.3.2.4): NTHER_RS00080 (WP_012446501.1, 365 aa), NTHER_RS00325 (WP_012446545.1, 894 aa), NTHER_RS02305 (WP_012446916.1, 426 aa)
  2 D-alanine + ATP = D-alanyl-D-alanine + ADP + phosphate + H(+)
- Alr, Alanine racemase (COG0787; EC 5.1.1.1): NTHER_RS01690 (WP_012446793.1, 390 aa)
  L-alanine = D-alanine
